MapMan bin: amino acid metabolism > synthesis > glutamate family > arginine > acetylglutamate kinase;amino acid metabolism > synthesis > glutamate family
Species: Chlamydomonas reinhardtii
Database: MapMan bin assignment (MapMan 3, JGI v5.5)
Parent bin: amino acid metabolism > synthesis > glutamate family > arginine > acetylglutamate kinase;amino acid metabolism > synthesis
Child terms with annotated genes: amino acid metabolism > synthesis > glutamate family > arginine > acetylglutamate kinase;amino acid metabolism > synthesis > glutamate family > arginine (1)

amino acid metabolism > synthesis > glutamate family > arginine > acetylglutamate kinase;amino acid metabolism > synthesis > glutamate family > arginine (1):
- CHLRE_16g694850v5 (uncharacterized protein)
